Cell Envelope Biosynthesis in Geofilum rubicundum JCM 15548
Subsystem of EMBL GEMs Geofilum rubicundum JCM 15548, a genome-scale metabolic model of Geofilum rubicundum JCM 15548. It holds 115 reactions and 22 genes.
The model file names no subsystems; reactions are grouped by the subsystem or pathway that their identifiers have in BiGG, VMH, KEGG or MetaCyc, so a group may be only a fragment of its pathway.

1. 3-oxoacyl-[acyl-carrier-protein] reductase (n-C4:0), EC 1.1.1.100
   Acetoacetyl-ACP + H+ + NADPH <=> (3R)-3-Hydroxyacyl-[acyl-carrier protein] + NADP+  (cytosol)
   Genes: WP_062125208.1

2. 3-hydroxyacyl-[acyl-carrier-protein] dehydratase (n-C4:0), EC 4.2.1.58
   (3R)-3-Hydroxyacyl-[acyl-carrier protein] => But-2-enoyl-[acyl-carrier protein] + H2O  (cytosol)

3. Enoyl-[acyl-carrier-protein] reductase (NADH) (n-C4:0), EC 2.3.1.-
   But-2-enoyl-[acyl-carrier protein] + H+ + NADH => Butyryl-ACP (n-C4:0ACP) + NAD+  (cytosol)
   Genes: WP_062126413.1

4. 3-oxoacyl-[acyl-carrier-protein] synthase (n-C6:0), EC 2.3.1.86
   Butyryl-ACP (n-C4:0ACP) + H+ + Malonyl-[acyl-carrier protein] => 3-Oxohexanoyl-[acyl-carrier protein] + Acyl carrier protein + CO2  (cytosol)
   Genes: WP_062121952.1 or WP_062127904.1

5. 3-oxoacyl-[acyl-carrier-protein] reductase (n-C6:0), EC 2.3.1.86
   3-Oxohexanoyl-[acyl-carrier protein] + H+ + NADPH <=> (R)-3-Hydroxyhexanoyl-[acyl-carrier protein] + NADP+  (cytosol)
   Genes: WP_062125208.1

6. 3-hydroxyacyl-[acyl-carrier-protein] dehydratase (n-C6:0), EC 4.2.1.59
   (R)-3-Hydroxyhexanoyl-[acyl-carrier protein] => H2O + Trans-Hex-2-enoyl-[acyl-carrier protein]  (cytosol)

7. Enoyl-[acyl-carrier-protein] reductase (NADH) (n-C6:0), EC 2.3.1.-
   H+ + NADH + Trans-Hex-2-enoyl-[acyl-carrier protein] => Hexanoyl-ACP (n-C6:0ACP) + NAD+  (cytosol)
   Genes: WP_062126413.1

8. 3-oxoacyl-[acyl-carrier-protein] synthase (n-C8:0), EC 2.3.1.86
   H+ + Hexanoyl-ACP (n-C6:0ACP) + Malonyl-[acyl-carrier protein] => 3-Oxooctanoyl-[acyl-carrier protein] + Acyl carrier protein + CO2  (cytosol)
   Genes: WP_062121952.1 or WP_062127904.1

9. 3-oxoacyl-[acyl-carrier-protein] reductase (n-C8:0), EC 2.3.1.86
   3-Oxooctanoyl-[acyl-carrier protein] + H+ + NADPH <=> (R)-3-Hydroxyoctanoyl-[acyl-carrier protein] + NADP+  (cytosol)
   Genes: WP_062125208.1

10. 3-hydroxyacyl-[acyl-carrier-protein] dehydratase (n-C8:0), EC 4.2.1.59
   (R)-3-Hydroxyoctanoyl-[acyl-carrier protein] => H2O + Trans-Oct-2-enoyl-[acyl-carrier protein]  (cytosol)

11. Enoyl-[acyl-carrier-protein] reductase (NADH) (n-C8:0), EC 2.3.1.-
   H+ + NADH + Trans-Oct-2-enoyl-[acyl-carrier protein] => NAD+ + Octanoyl-ACP (n-C8:0ACP)  (cytosol)
   Genes: WP_062126413.1

12. 3-oxoacyl-[acyl-carrier-protein] synthase (n-C10:0), EC 2.3.1.86
   H+ + Malonyl-[acyl-carrier protein] + Octanoyl-ACP (n-C8:0ACP) => 3-Oxodecanoyl-[acyl-carrier protein] + Acyl carrier protein + CO2  (cytosol)
   Genes: WP_062121952.1 or WP_062127904.1

13. 3-oxoacyl-[acyl-carrier-protein] reductase (n-C10:0), EC 2.3.1.86
   3-Oxodecanoyl-[acyl-carrier protein] + H+ + NADPH <=> (R)-3-Hydroxydecanoyl-[acyl-carrier protein] + NADP+  (cytosol)
   Genes: WP_062125208.1

14. 3-hydroxyacyl-[acyl-carrier-protein] dehydratase (n-C10:0), EC 4.2.1.59
   (R)-3-Hydroxydecanoyl-[acyl-carrier protein] => H2O + Trans-Dec-2-enoyl-[acyl-carrier protein]  (cytosol)

15. Enoyl-[acyl-carrier-protein] reductase (NADH) (n-C10:0), EC 2.3.1.-
   H+ + NADH + Trans-Dec-2-enoyl-[acyl-carrier protein] => Decanoyl-ACP (n-C10:0ACP) + NAD+  (cytosol)
   Genes: WP_062126413.1

16. 3-oxoacyl-[acyl-carrier-protein] synthase (n-C12:0), EC 2.3.1.86
   Decanoyl-ACP (n-C10:0ACP) + H+ + Malonyl-[acyl-carrier protein] => 3-Oxododecanoyl-[acyl-carrier protein] + Acyl carrier protein + CO2  (cytosol)
   Genes: WP_062121952.1 or WP_062127904.1

17. 3-oxoacyl-[acyl-carrier-protein] reductase (n-C12:0), EC 2.3.1.86
   3-Oxododecanoyl-[acyl-carrier protein] + H+ + NADPH <=> (R)-3-Hydroxydodecanoyl-[acyl-carrier protein] + NADP+  (cytosol)
   Genes: WP_062125208.1

18. 3-hydroxyacyl-[acyl-carrier-protein] dehydratase (n-C12:0), EC 4.2.1.59
   (R)-3-Hydroxydodecanoyl-[acyl-carrier protein] => H2O + Trans-Dodec-2-enoyl-[acyl-carrier protein]  (cytosol)

19. Enoyl-[acyl-carrier-protein] reductase (NADH) (n-C12:0), EC 2.3.1.-
   H+ + NADH + Trans-Dodec-2-enoyl-[acyl-carrier protein] => Dodecanoyl-ACP (n-C12:0ACP) + NAD+  (cytosol)
   Genes: WP_062126413.1

20. 3-oxoacyl-[acyl-carrier-protein] synthase (n-C14:0), EC 2.3.1.86
   Dodecanoyl-ACP (n-C12:0ACP) + H+ + Malonyl-[acyl-carrier protein] => 3-Oxotetradecanoyl-[acyl-carrier protein] + Acyl carrier protein + CO2  (cytosol)
   Genes: WP_062121952.1 or WP_062127904.1

21. 3-oxoacyl-[acyl-carrier-protein] reductase (n-C14:0), EC 2.3.1.86
   3-Oxotetradecanoyl-[acyl-carrier protein] + H+ + NADPH <=> (R)-3-Hydroxytetradecanoyl-[acyl-carrier protein] + NADP+  (cytosol)
   Genes: WP_062125208.1

22. 3-hydroxyacyl-[acyl-carrier-protein] dehydratase (n-C14:0), EC 4.2.1.59
   (R)-3-Hydroxytetradecanoyl-[acyl-carrier protein] => H2O + Trans-Tetradec-2-enoyl-[acyl-carrier protein]  (cytosol)

23. Enoyl-[acyl-carrier-protein] reductase (NADH) (n-C14:0), EC 2.3.1.-
   H+ + NADH + Trans-Tetradec-2-enoyl-[acyl-carrier protein] => Myristoyl-ACP (n-C14:0ACP) + NAD+  (cytosol)
   Genes: WP_062126413.1

24. 3-oxoacyl-[acyl-carrier-protein] synthase (n-C16:0), EC 2.3.1.86
   H+ + Malonyl-[acyl-carrier protein] + Myristoyl-ACP (n-C14:0ACP) => 3-Oxohexadecanoyl-[acyl-carrier protein] + Acyl carrier protein + CO2  (cytosol)
   Genes: WP_062121952.1 or WP_062127904.1

25. 3-oxoacyl-[acyl-carrier-protein] reductase (n-C16:0), EC 2.3.1.86
   3-Oxohexadecanoyl-[acyl-carrier protein] + H+ + NADPH <=> R-3-hydroxypalmitoyl-[acyl-carrier protein] + NADP+  (cytosol)
   Genes: WP_062125208.1

26. 3-hydroxyacyl-[acyl-carrier-protein] dehydratase (n-C16:0), EC 4.2.1.59
   R-3-hydroxypalmitoyl-[acyl-carrier protein] => H2O + Trans-Hexadec-2-enoyl-[acyl-carrier protein]  (cytosol)

27. Enoyl-[acyl-carrier-protein] reductase (NADH) (n-C16:0), EC 1.3.1.9
   H+ + NADH + Trans-Hexadec-2-enoyl-[acyl-carrier protein] => NAD+ + Palmitoyl-ACP (n-C16:0ACP)  (cytosol)
   Genes: WP_062126413.1

28. 3-oxoacyl-[acyl-carrier-protein] synthase (n-C18:0), EC 2.3.1.41
   H+ + Malonyl-[acyl-carrier protein] + Palmitoyl-ACP (n-C16:0ACP) => 3-Oxooctadecanoyl-[acyl-carrier protein] + Acyl carrier protein + CO2  (cytosol)
   Genes: WP_062121952.1 or WP_062127904.1

29. 3-oxoacyl-[acyl-carrier-protein] reductase (n-C18:0), EC 1.1.1.100
   3-Oxooctadecanoyl-[acyl-carrier protein] + H+ + NADPH <=> (R)-3-Hydroxyoctadecanoyl-[acyl-carrier protein] + NADP+  (cytosol)
   Genes: WP_062125208.1

30. 3-hydroxyacyl-[acyl-carrier-protein] dehydratase (n-C18:0), EC 4.2.1.61
   (R)-3-Hydroxyoctadecanoyl-[acyl-carrier protein] => H2O + Trans-octadec-2-enoyl-[acyl-carrier protein]  (cytosol)

31. Enoyl-[acyl-carrier-protein] reductase (NADH) (n-C18:0), EC 1.3.1.9
   H+ + NADH + Trans-octadec-2-enoyl-[acyl-carrier protein] => NAD+ + Octadecanoyl-ACP (n-C18:0ACP)  (cytosol)
   Genes: WP_062126413.1

32. Enoyl-[acyl-carrier-protein] reductase (NADPH) (n-C18:0), EC 1.3.1.10
   H+ + NADPH + Trans-octadec-2-enoyl-[acyl-carrier protein] => NADP+ + Octadecanoyl-ACP (n-C18:0ACP)  (cytosol)
   Genes: WP_062126413.1

33. Acyl-[acyl-carrier-protein] synthetase (n-C14:0), EC 6.2.1.20
   Acyl carrier protein + ATP + Tetradecanoate (n-C14:0) => AMP + Myristoyl-ACP (n-C14:0ACP) + Diphosphate  (cytosol)
   Genes: WP_062127323.1

34. Fatty-acyl-ACP hydrolase, EC 3.1.2.14
   H2O + Myristoyl-ACP (n-C14:0ACP) => Acyl carrier protein + H+ + Tetradecanoate (n-C14:0)  (cytosol)
   Genes: WP_062122761.1

35. Acyl-[acyl-carrier-protein] synthetase  (n-C14:1), EC 6.2.1.20
   Acyl carrier protein + ATP + Tetradecenoate (n-C14:1) => AMP + Diphosphate + Cis-tetradec-7-enoyl-[acyl-carrier protein] (n-C14:1)  (cytosol)
   Genes: WP_062127323.1

36. 3-oxoacyl-[acyl-carrier-protein] synthase (n-C16:1), EC 2.3.1.41
   H+ + Malonyl-[acyl-carrier protein] + Cis-tetradec-7-enoyl-[acyl-carrier protein] (n-C14:1) => 3-oxo-cis-palm-9-eoyl-[acyl-carrier protein] + Acyl carrier protein + CO2  (cytosol)
   Genes: WP_062121952.1 or WP_062127904.1

37. 3-oxoacyl-[acyl-carrier-protein] reductase (n-C16:1), EC 1.1.1.100
   3-oxo-cis-palm-9-eoyl-[acyl-carrier protein] + H+ + NADPH => (R)-3-hydroxy-cis-palm-9-eoyl-[acyl-carrier protein] + NADP+  (cytosol)
   Genes: WP_062125208.1

38. 3-hydroxyacyl-[acyl-carrier-protein] dehydratase (n-C16:1), EC 4.2.1.61
   (R)-3-hydroxy-cis-palm-9-eoyl-[acyl-carrier protein] => H2O + Trans-3-cis-9-palmitoleoyl-[acyl-carrier protein]  (cytosol)

39. Enoyl-[acyl-carrier-protein] reductase (NADH) (n-C16:1), EC 1.3.1.9
   H+ + NADH + Trans-3-cis-9-palmitoleoyl-[acyl-carrier protein] => Cis-hexadec-9-enoyl-[acyl-carrier protein] (n-C16:1) + NAD+  (cytosol)
   Genes: WP_062126413.1

40. 3-oxoacyl-[acyl-carrier-protein] synthase (n-C18:1), EC 2.3.1.179
   H+ + Cis-hexadec-9-enoyl-[acyl-carrier protein] (n-C16:1) + Malonyl-[acyl-carrier protein] => 3-oxo-cis-vacc-11-enoyl-[acyl-carrier protein] + Acyl carrier protein + CO2  (cytosol)
   Genes: WP_062121952.1 or WP_062127904.1

41. 3-oxoacyl-[acyl-carrier-protein] reductase (n-C18:1), EC 1.1.1.100
   3-oxo-cis-vacc-11-enoyl-[acyl-carrier protein] + H+ + NADPH => (R)-3-hydroxy-cis-vacc-11-enoyl-[acyl-carrier protein] + NADP+  (cytosol)
   Genes: WP_062125208.1

42. 3-hydroxyacyl-[acyl-carrier-protein] dehydratase (n-C18:1), EC 4.2.1.61
   (R)-3-hydroxy-cis-vacc-11-enoyl-[acyl-carrier protein] => H2O + Trans-3-cis-11-vacceoyl-[acyl-carrier protein]  (cytosol)

43. Enoyl-[acyl-carrier-protein] reductase (NADH) (n-C18:1), EC 1.3.1.9
   H+ + NADH + Trans-3-cis-11-vacceoyl-[acyl-carrier protein] => NAD+ + Cis-octadec-11-enoyl-[acyl-carrier protein] (n-C18:1)  (cytosol)
   Genes: WP_062126413.1

44. Enoyl-[acyl-carrier-protein] reductase (NADPH) (n-C18:1), EC 1.3.1.10
   H+ + NADPH + Trans-3-cis-11-vacceoyl-[acyl-carrier protein] => NADP+ + Cis-octadec-11-enoyl-[acyl-carrier protein] (n-C18:1)  (cytosol)
   Genes: WP_062126413.1

45. Acyl-[acyl-carrier-protein] synthetase  (n-C16:0), EC 6.2.1.20
   Acyl carrier protein + ATP + Hexadecanoate (n-C16:0) => AMP + Palmitoyl-ACP (n-C16:0ACP) + Diphosphate  (cytosol)
   Genes: WP_062127323.1

46. Fatty-acyl-ACP hydrolase, EC 3.1.2.14
   H2O + Palmitoyl-ACP (n-C16:0ACP) => Acyl carrier protein + H+ + Hexadecanoate (n-C16:0)  (cytosol)
   Genes: WP_062122761.1

47. Acyl-[acyl-carrier-protein] synthetase  (n-C16:1)
   Acyl carrier protein + ATP + Hexadecenoate (n-C16:1) => AMP + Cis-hexadec-9-enoyl-[acyl-carrier protein] (n-C16:1) + Diphosphate  (cytosol)
   Genes: WP_062127323.1

48. Fatty-acyl-ACP hydrolase, EC 3.1.2.14
   H2O + Cis-hexadec-9-enoyl-[acyl-carrier protein] (n-C16:1) => Acyl carrier protein + H+ + Hexadecenoate (n-C16:1)  (cytosol)
   Genes: WP_062122761.1

49. Acyl-[acyl-carrier-protein] synthetase  (n-C18:1)
   Acyl carrier protein + ATP + Octadecenoate (n-C18:1) => AMP + Cis-octadec-11-enoyl-[acyl-carrier protein] (n-C18:1) + Diphosphate  (cytosol)
   Genes: WP_062127323.1

50. Acyl-[acyl-carrier-protein] synthetase  (n-C18:0), EC 6.2.1.20
   Acyl carrier protein + ATP + Octadecanoate (n-C18:0) => AMP + Octadecanoyl-ACP (n-C18:0ACP) + Diphosphate  (cytosol)
   Genes: WP_062127323.1

51. Acyl-[acyl-carrier-protein] synthetase  (n-C12:0), EC 6.2.1.
   Acyl carrier protein + ATP + Dodecanoate (n-C12:0) => AMP + Dodecanoyl-ACP (n-C12:0ACP) + Diphosphate  (cytosol)
   Genes: WP_062127323.1

52. Fatty-acyl-ACP hydrolase, EC 3.1.2.21
   Dodecanoyl-ACP (n-C12:0ACP) + H2O => Acyl carrier protein + Dodecanoate (n-C12:0) + H+  (cytosol)
   Genes: WP_062122761.1

53. Acyl-[acyl-carrier-protein] synthetase  (n-C10:0), EC 6.2.1.20
   Acyl carrier protein + ATP + Decanoate (n-C10:0) => AMP + Decanoyl-ACP (n-C10:0ACP) + Diphosphate  (cytosol)
   Genes: WP_062127323.1

54. Fatty-acyl-ACP hydrolase, EC 3.1.2.21
   Decanoyl-ACP (n-C10:0ACP) + H2O => Acyl carrier protein + Decanoate (n-C10:0) + H+  (cytosol)
   Genes: WP_062122761.1

55. Acyl-[acyl-carrier-protein] synthetase  (n-C8:0), EC 6.2.1.
   Acyl carrier protein + ATP + Octanoate (n-C8:0) => AMP + Octanoyl-ACP (n-C8:0ACP) + Diphosphate  (cytosol)
   Genes: WP_062127323.1

56. Fatty-acyl-ACP hydrolase, EC 3.1.2.21
   H2O + Octanoyl-ACP (n-C8:0ACP) => Acyl carrier protein + H+ + Octanoate (n-C8:0)  (cytosol)
   Genes: WP_062122761.1

57. Enoyl-[acyl-carrier-protein] reductase (NADPH) (n-C16:1), EC 1.3.1.10
   H+ + NADPH + Trans-3-cis-9-palmitoleoyl-[acyl-carrier protein] => Cis-hexadec-9-enoyl-[acyl-carrier protein] (n-C16:1) + NADP+  (cytosol)
   Genes: WP_062126413.1

58. Fatty-acyl-ACP hydrolase, EC 3.1.2.14
   H2O + Cis-tetradec-7-enoyl-[acyl-carrier protein] (n-C14:1) => Acyl carrier protein + H+ + Tetradecenoate (n-C14:1)  (cytosol)
   Genes: WP_062122761.1

59. Enoyl-[acyl-carrier-protein] reductase (NADPH) (n-C16:0), EC 1.3.1.10
   H+ + NADPH + Trans-Hexadec-2-enoyl-[acyl-carrier protein] => NADP+ + Palmitoyl-ACP (n-C16:0ACP)  (cytosol)
   Genes: WP_062126413.1

60. Enoyl-[acyl-carrier-protein] reductase (NADPH) (n-C14:0), EC 2.3.1.86
   H+ + NADPH + Trans-Tetradec-2-enoyl-[acyl-carrier protein] => Myristoyl-ACP (n-C14:0ACP) + NADP+  (cytosol)
   Genes: WP_062126413.1

61. Enoyl-[acyl-carrier-protein] reductase (NADPH) (n-C12:0), EC 2.3.1.86
   H+ + NADPH + Trans-Dodec-2-enoyl-[acyl-carrier protein] => Dodecanoyl-ACP (n-C12:0ACP) + NADP+  (cytosol)
   Genes: WP_062126413.1

62. Enoyl-[acyl-carrier-protein] reductase (NADPH) (n-C10:0), EC 2.3.1.86
   H+ + NADPH + Trans-Dec-2-enoyl-[acyl-carrier protein] => Decanoyl-ACP (n-C10:0ACP) + NADP+  (cytosol)
   Genes: WP_062126413.1

63. Trans-2-decenoyl-ACP isomerase
   Trans-Dec-2-enoyl-[acyl-carrier protein] <=> Cis-dec-3-enoyl-[acyl-carrier protein] (n-C10:1)  (cytosol)

64. 3-oxoacyl-[acyl-carrier-protein] synthase (n-C12:1), EC 2.3.1.41
   Cis-dec-3-enoyl-[acyl-carrier protein] (n-C10:1) + H+ + Malonyl-[acyl-carrier protein] => 3-oxo-cis-dodec-5-enoyl-[acyl-carrier protein] + Acyl carrier protein + CO2  (cytosol)
   Genes: WP_062121952.1 or WP_062127904.1

65. 3-oxoacyl-[acyl-carrier-protein] reductase (n-C12:1), EC 1.1.1.100
   3-oxo-cis-dodec-5-enoyl-[acyl-carrier protein] + H+ + NADPH => (R)-3-hydroxy-cis-dodec-5-enoyl-[acyl-carrier protein] + NADP+  (cytosol)
   Genes: WP_062125208.1

66. 3-hydroxyacyl-[acyl-carrier-protein] dehydratase (n-C12:1), EC 4.2.1.61
   (R)-3-hydroxy-cis-dodec-5-enoyl-[acyl-carrier protein] => H2O + Trans-3-cis-5-dodecenoyl-[acyl-carrier protein]  (cytosol)

67. Enoyl-[acyl-carrier-protein] reductase (NADH) (n-C12:1), EC 1.3.1.9
   H+ + NADH + Trans-3-cis-5-dodecenoyl-[acyl-carrier protein] => Cis-dodec-5-enoyl-[acyl-carrier protein] (n-C12:1) + NAD+  (cytosol)
   Genes: WP_062126413.1

68. 3-oxoacyl-[acyl-carrier-protein] synthase (n-C14:1), EC 2.3.1.41
   Cis-dodec-5-enoyl-[acyl-carrier protein] (n-C12:1) + H+ + Malonyl-[acyl-carrier protein] => 3-oxo-cis-myristol-7-eoyl-[acyl-carrier protein] + Acyl carrier protein + CO2  (cytosol)
   Genes: WP_062121952.1 or WP_062127904.1

69. 3-oxoacyl-[acyl-carrier-protein] reductase (n-C14:1), EC 1.1.1.100
   3-oxo-cis-myristol-7-eoyl-[acyl-carrier protein] + H+ + NADPH => (R)-3-hydroxy-cis-myristol-7-eoyl-[acyl-carrier protein] + NADP+  (cytosol)
   Genes: WP_062125208.1

70. 3-hydroxyacyl-[acyl-carrier-protein] dehydratase (n-C14:1), EC 4.2.1.61
   (R)-3-hydroxy-cis-myristol-7-eoyl-[acyl-carrier protein] => H2O + Trans-3-cis-7-myristoleoyl-[acyl-carrier protein]  (cytosol)

71. Enoyl-[acyl-carrier-protein] reductase (NADH) (n-C14:1), EC 1.3.1.9
   H+ + NADH + Trans-3-cis-7-myristoleoyl-[acyl-carrier protein] => NAD+ + Cis-tetradec-7-enoyl-[acyl-carrier protein] (n-C14:1)  (cytosol)
   Genes: WP_062126413.1

72. Enoyl-[acyl-carrier-protein] reductase (NADPH) (n-C14:1), EC 1.3.1.10
   H+ + NADPH + Trans-3-cis-7-myristoleoyl-[acyl-carrier protein] => NADP+ + Cis-tetradec-7-enoyl-[acyl-carrier protein] (n-C14:1)  (cytosol)
   Genes: WP_062126413.1

73. Enoyl-[acyl-carrier-protein] reductase (NADPH) (n-C12:1), EC 1.3.1.10
   H+ + NADPH + Trans-3-cis-5-dodecenoyl-[acyl-carrier protein] => Cis-dodec-5-enoyl-[acyl-carrier protein] (n-C12:1) + NADP+  (cytosol)
   Genes: WP_062126413.1

74. Enoyl-[acyl-carrier-protein] reductase (NADPH) (n-C8:0), EC 2.3.1.86
   H+ + NADPH + Trans-Oct-2-enoyl-[acyl-carrier protein] => NADP+ + Octanoyl-ACP (n-C8:0ACP)  (cytosol)
   Genes: WP_062126413.1

75. Enoyl-[acyl-carrier-protein] reductase (NADPH) (n-C6:0), EC 2.3.1.86
   H+ + NADPH + Trans-Hex-2-enoyl-[acyl-carrier protein] => Hexanoyl-ACP (n-C6:0ACP) + NADP+  (cytosol)
   Genes: WP_062126413.1

76. Enoyl-[acyl-carrier-protein] reductase (NADPH) (n-C4:0), EC 2.3.1.86
   But-2-enoyl-[acyl-carrier protein] + H+ + NADPH => Butyryl-ACP (n-C4:0ACP) + NADP+  (cytosol)
   Genes: WP_062126413.1

77. D-alanine-D-alanine ligase (reversible), EC 6.3.2.4
   2 D-Alanine + ATP <=> ADP + D-Alanyl-D-alanine + H+ + Phosphate  (cytosol)
   Genes: WP_062122074.1

78. UDP-N-acetylmuramoyl-L-alanyl-D-glutamyl-meso-2,6-diaminopimeloyl-D-alanyl-D-alanine synthetase, EC 6.3.2.10
   D-Alanyl-D-alanine + ATP + UDP-N-acetylmuramoyl-L-alanyl-D-gamma-glutamyl-meso-2,6-diaminopimelate => ADP + H+ + Phosphate + UDP-N-acetylmuramoyl-L-alanyl-D-glutamyl-meso-2,6-diaminopimeloyl-D-alanyl-D-alanine  (cytosol)
   Genes: WP_062122107.1

79. Phospho-N-acetylmuramoyl-pentapeptide-transferase (meso-2,6-diaminopimelate), EC 2.7.8.13
   Undecaprenyl phosphate + UDP-N-acetylmuramoyl-L-alanyl-D-glutamyl-meso-2,6-diaminopimeloyl-D-alanyl-D-alanine => Undecaprenyl-diphospho-N-acetylmuramoyl-L-alanyl-D-glutamyl-meso-2,6-diaminopimeloyl-D-alanyl-D-alanine + UMP  (cytosol)
   Genes: WP_062126607.1

80. UDP-N-acetylglucosamine-N-acetylmuramyl-(pentapeptide)pyrophosphoryl-undecaprenol N-acetylglucosamine transferase, EC 2.4.1.227
   UDP-N-acetyl-D-glucosamine + Undecaprenyl-diphospho-N-acetylmuramoyl-L-alanyl-D-glutamyl-meso-2,6-diaminopimeloyl-D-alanyl-D-alanine => H+ + Undecaprenyl-diphospho-N-acetylmuramoyl-(N-acetylglucosamine)-L-ala-D-glu-meso-2,6-diaminopimeloyl-D-ala-D-ala + UDP  (cytosol)
   Genes: WP_062126598.1

81. PBP substrate translocator
   Undecaprenyl-diphospho-N-acetylmuramoyl-(N-acetylglucosamine)-L-ala-D-glu-meso-2,6-diaminopimeloyl-D-ala-D-ala [cytosol] <=> Undecaprenyl-diphospho-N-acetylmuramoyl-(N-acetylglucosamine)-L-ala-D-glu-meso-2,6-diaminopimeloyl-D-ala-D-ala [extracellular space]

82. Fatty-acid-CoA ligase (decanoate transport via vectoral Co-A coupling)
   ATP [cytosol] + CoA [cytosol] + Decanoate (n-C10:0) [periplasm] + H+ [periplasm] => AMP [cytosol] + Decanoyl-CoA (n-C10:0CoA) [cytosol] + H+ [cytosol] + Diphosphate [cytosol]
   Genes: WP_062123393.1

83. Fatty-acid-CoA thioesterase (decanoate), EC 3.1.2.2
   Decanoyl-CoA (n-C10:0CoA) + H2O => CoA + Decanoate (n-C10:0) + H+  (cytosol)

84. Fatty-acid-CoA ligase (dodecanoate transport via vectoral Co-A coupling)
   ATP [cytosol] + CoA [cytosol] + Dodecanoate (n-C12:0) [periplasm] + H+ [periplasm] => AMP [cytosol] + Dodecanoyl-CoA (n-C12:0CoA) [cytosol] + H+ [cytosol] + Diphosphate [cytosol]
   Genes: WP_062123393.1

85. Fatty-acid-CoA ligase (tetradecanoate transport via vectoral Co-A coupling)
   ATP [cytosol] + CoA [cytosol] + H+ [periplasm] + Tetradecanoate (n-C14:0) [periplasm] => AMP [cytosol] + H+ [cytosol] + Diphosphate [cytosol] + Tetradecanoyl-CoA (n-C14:0CoA) [cytosol]
   Genes: WP_062123393.1

86. Fatty-acid-CoA thioesterase (tetradecanoate), EC 3.1.2.2
   H2O + Tetradecanoyl-CoA (n-C14:0CoA) => CoA + H+ + Tetradecanoate (n-C14:0)  (cytosol)

87. Fatty-acid-CoA ligase (tetradecenoate transport via vectoral Co-A coupling)
   ATP [cytosol] + CoA [cytosol] + H+ [periplasm] + Tetradecenoate (n-C14:1) [periplasm] => AMP [cytosol] + H+ [cytosol] + Diphosphate [cytosol] + Tetradecenoyl-CoA (n-C14:1CoA) [cytosol]
   Genes: WP_062123393.1

88. Fatty-acid-CoA thioesterase (tetradecenoate)
   H2O + Tetradecenoyl-CoA (n-C14:1CoA) => CoA + H+ + Tetradecenoate (n-C14:1)  (cytosol)

89. Fatty-acid-CoA ligase (hexadecanoate transport via vectoral Co-A coupling)
   ATP [cytosol] + CoA [cytosol] + H+ [periplasm] + Hexadecanoate (n-C16:0) [periplasm] => AMP [cytosol] + H+ [cytosol] + Palmitoyl-CoA (n-C16:0CoA) [cytosol] + Diphosphate [cytosol]
   Genes: WP_062123393.1

90. Fatty-acid-CoA thioesterase (hexadecanoate), EC 3.1.2.22
   H2O + Palmitoyl-CoA (n-C16:0CoA) => CoA + H+ + Hexadecanoate (n-C16:0)  (cytosol)

91. Fatty-acid-CoA ligase (hexadecenoate transport via vectoral Co-A coupling)
   ATP [cytosol] + CoA [cytosol] + H+ [periplasm] + Hexadecenoate (n-C16:1) [periplasm] => AMP [cytosol] + H+ [cytosol] + Hexadecenoyl-CoA (n-C16:1CoA) [cytosol] + Diphosphate [cytosol]
   Genes: WP_062123393.1

92. Fatty-acid-CoA thioesterase (hexadecenoate)
   H2O + Hexadecenoyl-CoA (n-C16:1CoA) => CoA + H+ + Hexadecenoate (n-C16:1)  (cytosol)

93. Fatty-acid-CoA ligase (octadecanoate transport via vectoral Co-A coupling)
   ATP [cytosol] + CoA [cytosol] + H+ [periplasm] + Octadecanoate (n-C18:0) [periplasm] => AMP [cytosol] + H+ [cytosol] + Diphosphate [cytosol] + Stearoyl-CoA (n-C18:0CoA) [cytosol]
   Genes: WP_062123393.1

94. Fatty-acid-CoA thioesterase (octadecanoate), EC 3.1.2.2
   H2O + Stearoyl-CoA (n-C18:0CoA) => CoA + H+ + Octadecanoate (n-C18:0)  (cytosol)

95. Fatty-acid-CoA ligase (octadecenoate transport via vectoral Co-A coupling)
   ATP [cytosol] + CoA [cytosol] + H+ [periplasm] + Octadecenoate (n-C18:1) [periplasm] => AMP [cytosol] + H+ [cytosol] + Octadecenoyl-CoA (n-C18:1CoA) [cytosol] + Diphosphate [cytosol]
   Genes: WP_062123393.1

96. Fatty-acid-CoA thioesterase (octadecenoate)
   H2O + Octadecenoyl-CoA (n-C18:1CoA) => CoA + H+ + Octadecenoate (n-C18:1)  (cytosol)

97. Fatty-acid-CoA ligase (hexanoate transport via vectoral Co-A coupling)
   ATP [cytosol] + CoA [cytosol] + H+ [periplasm] + Hexanoate (n-C6:0) [periplasm] => AMP [cytosol] + H+ [cytosol] + Hexanoyl-CoA (n-C6:0CoA) [cytosol] + Diphosphate [cytosol]
   Genes: WP_062123393.1

98. Fatty-acid-CoA thioesterase (hexanoate)
   H2O + Hexanoyl-CoA (n-C6:0CoA) => CoA + H+ + Hexanoate (n-C6:0)  (cytosol)

99. Fatty-acid-CoA ligase (octanoate transport via vectoral Co-A coupling)
   ATP [cytosol] + CoA [cytosol] + H+ [periplasm] + Octanoate (n-C8:0) [periplasm] => AMP [cytosol] + H+ [cytosol] + Octanoyl-CoA (n-C8:0CoA) [cytosol] + Diphosphate [cytosol]
   Genes: WP_062123393.1

100. Fatty-acid-CoA thioesterase (octanoate)
   H2O + Octanoyl-CoA (n-C8:0CoA) => CoA + H+ + Octanoate (n-C8:0)  (cytosol)

101. Glucosamine-1-phosphate N-acetyltransferase, EC 2.3.1.157
   Acetyl-CoA + D-Glucosamine 1-phosphate => N-Acetyl-D-glucosamine 1-phosphate + CoA + H+  (cytosol)

102. UDP-N-acetylglucosamine diphosphorylase, EC 2.7.7.23
   N-Acetyl-D-glucosamine 1-phosphate + H+ + UTP => Diphosphate + UDP-N-acetyl-D-glucosamine  (cytosol)

103. UDP-N-acetylglucosamine 1-carboxyvinyltransferase, EC 2.5.1.7
   Phosphoenolpyruvate + UDP-N-acetyl-D-glucosamine => Phosphate + UDP-N-acetyl-3-O-(1-carboxyvinyl)-D-glucosamine  (cytosol)
   Genes: WP_062126862.1

104. UDP-N-acetylenolpyruvoylglucosamine reductase, EC 1.3.1.98
   H+ + NADPH + UDP-N-acetyl-3-O-(1-carboxyvinyl)-D-glucosamine => NADP+ + UDP-N-acetylmuramate  (cytosol)

105. UDP-N-acetylmuramoyl-L-alanine synthetase, EC 6.3.2.8
   L-Alanine + ATP + UDP-N-acetylmuramate => ADP + H+ + Phosphate + UDP-N-acetylmuramoyl-L-alanine  (cytosol)
   Genes: WP_062123190.1

106. UDP-N-acetylmuramoyl-L-alanyl-D-glutamate synthetase, EC 6.3.2.9
   ATP + D-Glutamate + UDP-N-acetylmuramoyl-L-alanine => ADP + H+ + Phosphate + UDP-N-acetylmuramoyl-L-alanyl-D-glutamate  (cytosol)
   Genes: WP_062126604.1

107. UDP-N-acetylmuramoyl-L-alanyl-D-glutamyl-meso-2,6-diaminopimelate synthetase, EC 6.3.2.13
   Meso-2,6-Diaminoheptanedioate + ATP + UDP-N-acetylmuramoyl-L-alanyl-D-glutamate => ADP + H+ + Phosphate + UDP-N-acetylmuramoyl-L-alanyl-D-gamma-glutamyl-meso-2,6-diaminopimelate  (cytosol)
   Genes: WP_062126609.1

108. Glutamine-fructose-6-phosphate transaminase, EC 2.6.1.16
   D-Fructose 6-phosphate + L-Glutamine => D-Glucosamine 6-phosphate + L-Glutamate  (cytosol)
   Genes: WP_062125256.1

109. Phosphoglucosamine mutase, EC 5.4.2.10
   D-Glucosamine 1-phosphate <=> D-Glucosamine 6-phosphate  (cytosol)

110. Glutamate racemase, EC 5.1.1.3
   D-Glutamate <=> L-Glutamate  (cytosol)
   Genes: WP_062126499.1

111. Mannose-1-phosphate guanylyltransferase (GDP), EC 2.7.7.22
   GDP + H+ + D-Mannose 1-phosphate => GDP-D-mannose + Phosphate  (cytosol)
   Genes: WP_062124474.1

112. GDP-mannose mannosyl hydrolase
   GDP-D-mannose + H2O => GDP + H+ + D-Mannose  (cytosol)

113. DTDP-4-dehydrorhamnose reductase, EC 1.1.1.133
   DTDP-4-dehydro-6-deoxy-L-mannose + H+ + NADPH => DTDP-L-rhamnose + NADP+  (cytosol)
   Genes: WP_062127638.1 or WP_062128505.1

114. Undecaprenyl-diphosphatase
   H2O + Undecaprenyl diphosphate => H+ + Phosphate + Undecaprenyl phosphate  (cytosol)
   Genes: WP_062124179.1

115. UDPglucose 6-dehydrogenase, EC 1.1.1.22
   H2O + 2 NAD+ + UDPglucose => 3 H+ + 2 NADH + UDP-D-glucuronate  (cytosol)
   Genes: WP_062127648.1

Genes: WP_062125208.1, WP_062121952.1, WP_062127904.1, WP_062127323.1, WP_062122074.1, WP_062126413.1, WP_062122761.1, WP_062123393.1, WP_062125256.1, WP_062126499.1, WP_062124474.1, WP_062126607.1, WP_062127638.1, WP_062128505.1, WP_062126609.1, WP_062126862.1, WP_062126598.1, WP_062126604.1, WP_062123190.1, WP_062124179.1, WP_062127648.1, WP_062122107.1